Pathway: Mismatch repair - Borreliella californiensis
KEGG pathway bcaf03430
Organism: Borreliella californiensis (Prokaryotes > Bacteria > Spirochaetota > Borreliella)
The steps and any description are KEGG's general ones. This genome's genes are matched to them by orthology.
Only part of this genome's gene assignments is listed here.
Class: Genetic Information Processing > Replication and repair

Genes
ligA (QIA17_03275): DNA ligase (NAD+) [K01972; EC 6.5.1.2]
dnaE (QIA17_03415): DNA polymerase III subunit alpha [K02337; EC 2.7.7.7]
dnaN (QIA17_02705): DNA polymerase III subunit beta [K02338; EC 2.7.7.7]
holA (QIA17_02790): DNA polymerase III subunit delta [K02340; EC 2.7.7.7]
mutS (QIA17_04555): DNA mismatch repair protein MutS [K03555]
mutL (QIA17_01580): DNA mismatch repair protein MutL [K03572]
recJ (QIA17_01795): single-stranded-DNA-specific exonuclease [K07462; EC 3.1.-.-]
